MapMan bin: Protein biosynthesis > ribosome biogenesis > large ribosomal subunit (LSU) > LSU proteome > component RPL7a
Species: Ananas comosus
Database: MapMan bin assignment (PLAZA 5.0)
Identifier: 17.1.2.1.6
Parent bin: Protein biosynthesis > ribosome biogenesis > large ribosomal subunit (LSU) > LSU proteome

Genes assigned to this bin (2):
- Aco004620
- Aco006661
